Tetrahydrofolate interconversion in Vibrio ichthyoenteri ATCC 700023

Class: One-carbon metabolism. Proteins placed by automatic annotation (unreviewed entries).

Member: glycine hydroxymethyltransferase (EC 2.1.2.1). Genes: glyA (VII00023_11499, F9RZK0)
  (6R)-5,10-methylene-5,6,7,8-tetrahydrofolate + glycine + H2O = (6S)-5,6,7,8-tetrahydrofolate + L-serine [RHEA:15481]
Member: methylenetetrahydrofolate reductase (NADH) (EC 1.5.1.54); methylenetetrahydrofolate reductase [NAD(P)H] (EC 1.5.1.20). Genes: metF (VII00023_04422, F9S8G0)
  (6S)-5-methyl-5,6,7,8-tetrahydrofolate + NAD(+) = (6R)-5,10-methylene-5,6,7,8-tetrahydrofolate + NADH + H(+) [RHEA:19821]
Member: formate--tetrahydrofolate ligase (EC 6.3.4.3). Genes: fhs (VII00023_16235, F9S0C7)
  (6S)-5,6,7,8-tetrahydrofolate + formate + ATP = (6R)-10-formyltetrahydrofolate + ADP + phosphate [RHEA:20221]
Member: methylenetetrahydrofolate dehydrogenase (NADP(+)) (EC 1.5.1.5); methenyltetrahydrofolate cyclohydrolase (EC 3.5.4.9). Genes: folD (VII00023_22274, F9S7A7)
  (6R)-5,10-methylene-5,6,7,8-tetrahydrofolate + NADP(+) = (6R)-5,10-methenyltetrahydrofolate + NADPH [RHEA:22812]
  (6R)-5,10-methenyltetrahydrofolate + H2O = (6R)-10-formyltetrahydrofolate + H(+) [RHEA:23700]
